Pentose and glucuronate interconversions - Rhodococcus triatomae
KEGG pathway rtm00040
Organism: Rhodococcus triatomae (Prokaryotes > Bacteria > Actinomycetota > Rhodococcus)
The steps and any description are KEGG's general ones. This genome's genes are matched to them by orthology.
Class: Metabolism > Carbohydrate metabolism

Reactions:
- UDP-glucose <=> UDP-glucuronate. UDP-glucose + H2O + 2 NAD+ <=> UDP-glucuronate + 2 NADH + 2 H+ (R00286, EC 1.1.1.22). Catalysed by UDPglucose 6-dehydrogenase: G4H71_13515.
- D-Glucose 1-phosphate => UDP-glucose. UTP + D-Glucose 1-phosphate <=> Diphosphate + UDP-glucose (R00289, EC 2.7.7.9). Catalysed by UTP--glucose-1-phosphate uridylyltransferase: G4H71_05170.
- L-Gulonate <=> D-Fructuronate. L-Gulonate + NAD+ <=> D-Fructuronate + NADH + H+ (R10848, EC 1.1.1.380). Catalysed by L-gulonate 5-dehydrogenase: G4H71_11900.
- D-Ribulose 5-phosphate <=> D-Xylulose 5-phosphate (R01529, EC 5.1.3.1). Catalysed by ribulose-phosphate 3-epimerase: rpe (G4H71_20970).

Compounds on the reference map, across all species:
Pyruvate; 2-Oxoglutarate; UDP-glucose; D-Glucose 1-phosphate; Glycerone phosphate; Glycerol; UDP-glucuronate; D-Xylose; D-Glucuronate; D-Ribulose 5-phosphate; 2-Dehydro-3-deoxy-D-gluconate; D-Arabinose; D-Xylulose 5-phosphate; L-Arabinose; Glycolaldehyde; D-Ribulose; D-Xylulose; L-Xylulose; D-Galacturonate; Xylitol; 2,5-Dioxopentanoate; Pectate; Ribitol; D-Lyxose; D-Xylonate; L-Ribulose; D-Mannonate; L-Arabitol; D-Tagaturonate; 3-Dehydro-L-gulonate; Pectin; CDP-ribitol; L-Gulonate; D-Altronate; D-Fructuronate; D-Ribitol 5-phosphate; L-Ribulose 5-phosphate; L-Lyxose; D-Arabitol; D-Xylonolactone; Digalacturonate; L-Glyceraldehyde; D-Xylono-1,4-lactone; beta-D-Glucuronoside; L-Xylulose 5-phosphate; 2-Dehydro-3-deoxy-D-xylonate; 5-Dehydro-4-deoxy-D-glucuronate; (4S)-4,6-Dihydroxy-2,5-dioxohexanoate; (4R,5S)-4,5,6-Trihydroxy-2,3-dioxohexanoate; D-Glucuronate 1-phosphate; L-Xylonate; L-Lyxonate; 4-(4-Deoxy-alpha-D-gluc-4-enuronosyl)-D-galacturonate; L-Xylulose 1-phosphate; 3-Dehydro-L-gulonate 6-phosphate; L-Galactonate; 2-Dehydro-3-deoxy-L-galactonate; D-Ribulose 1-phosphate; 4-Deoxy-L-threo-hex-4-enopyranuronate

Related pathways:
- Glycolysis / Gluconeogenesis; Citrate cycle (TCA cycle); Pentose phosphate pathway; Galactose metabolism; Ascorbate and aldarate metabolism; Amino sugar and nucleotide sugar metabolism; Glycerolipid metabolism; Inositol phosphate metabolism; Riboflavin metabolism
